Organism: Orthonyx spaldingii. Proteins placed by automatic annotation (unreviewed entries).

Member: hyaluronan synthase (EC 2.4.1.212). Genes: Has2 (ORTSPA_R09906, A0A7K8GGE2)
  [hyaluronan](n) + UDP-N-acetyl-alpha-D-glucosamine = N-acetyl-beta-D-glucosaminyl-(1->4)-[hyaluronan](n) + UDP + H(+) [RHEA:20465]
  N-acetyl-beta-D-glucosaminyl-(1->4)-[hyaluronan](n) + UDP-alpha-D-glucuronate = [hyaluronan](n+1) + UDP + H(+) [RHEA:12528]

Pathway: hyaluronan biosynthesis (glycan biosynthesis) in Orthonyx spaldingii.
